Organism: Mus musculus (translated from human by orthology)
Evidence: text mining, prediction, high-throughput screens or automatic expansion of pathway diagrams; not curated as such by hand

Text-mined or predicted regulation:
1. Transcription factors without a cited paper, each regulates transcription of [this gene product]: Ccnt2, Cebpb, Chd2, E2f6, Ep300, Fosl1, Gabpa, Gata1, Gata2, Hdac2, Hmgn3, Jun, Junb, Jund, Mafk, Max, Myc, Smarca4, Smc3, Spi1, Tal1, Yy1 [ENCODE-distal]; Cebpa, Foxa1, Foxp1, Gata3, Hnf4a, Prdm14, Sox2, Stat1, Tfap2c [PAZAR, DoRothEA confidence D]; Ctcf [ENCODE-proximal, HOCOMOCO, PAZAR, DoRothEA confidence C]; Egr1, Fos [ENCODE-distal, PAZAR, DoRothEA confidence D]; Mbd2, Zfp217 [ReMap, DoRothEA confidence D]; Rad21 [ENCODE-distal, ENCODE-proximal]

Target: Elovl2
Identifier: Q9JLJ4
Protein name: Very long chain fatty acid elongase 2